Cholesterol metabolism in Homo sapiens

Class: Steroid metabolism. Proteins placed by automatic annotation (unreviewed entries).

Member: galactosylceramidase (EC 3.2.1.46); glucosylceramidase (EC 3.2.1.45). Genes: B4DHT6, A0A068F579, GBA1 (A0A0G2JNZ0)
  cholesteryl 3-beta-D-glucoside + H2O = cholesterol + D-glucose [RHEA:11956]
  a beta-D-galactosyl-(1<->1')-N-acylsphing-4-enine + cholesterol = cholesteryl 3-beta-D-galactoside + an N-acylsphing-4-enine [RHEA:70235]
  a beta-D-glucosyl-(1<->1')-N-acylsphing-4-enine + cholesterol = cholesteryl 3-beta-D-glucoside + an N-acylsphing-4-enine [RHEA:58264]
  a beta-D-galactosyl-(1<->1')-N-acylsphing-4-enine + H2O = D-galactose + an N-acylsphing-4-enine [RHEA:14297]
  beta-D-glucosyl-N-(9Z-octadecenoyl)-sphing-4E-enine + cholesterol = N-(9Z-octadecenoyl)-sphing-4-enine + cholesteryl 3-beta-D-glucoside [RHEA:58324]
  1-(beta-D-galactosyl)-N-dodecanoylsphing-4-enine + cholesterol = cholesteryl 3-beta-D-galactoside + N-dodecanoylsphing-4-enine [RHEA:70255]
  a beta-D-glucosyl-(1<->1')-N-acylsphing-4-enine + H2O = an N-acylsphing-4-enine + D-glucose [RHEA:13269]
  beta-D-glucosyl-N-dodecanoylsphing-4-enine + cholesterol = N-dodecanoylsphing-4-enine + cholesteryl 3-beta-D-glucoside [RHEA:70307]
  beta-D-glucosyl-N-octanoylsphing-4E-enine + cholesterol = N-octanoylsphing-4-enine + cholesteryl 3-beta-D-glucoside [RHEA:70303]
  beta-D-glucosyl-(1<->1')-N-(15Z-tetracosenoyl)-sphing-4-enine + cholesterol = N-(15Z-tetracosenoyl)-sphing-4-enine + cholesteryl 3-beta-D-glucoside [RHEA:70315]
  a beta-D-xylosyl-(1<->1')-N-acylsphing-4-enine + cholesterol = cholesteryl 3-beta-D-xyloside + an N-acylsphing-4-enine [RHEA:70239]
  beta-D-xylosyl-(1<->1')-N-(9Z-octadecenoyl)-sphing-4-enine + cholesterol = cholesteryl 3-beta-D-xyloside + N-(9Z-octadecenoyl)-sphing-4-enine [RHEA:70251]
  beta-D-glucosyl-(1<->1)-N-octadecanoylsphing-4-enine + cholesterol = cholesteryl 3-beta-D-glucoside + N-octadecanoylsphing-4-enine [RHEA:70311]
Member: glucosylceramidase (EC 3.2.1.45); galactosylceramidase (EC 3.2.1.46). Genes: B7Z7G9
  cholesteryl 3-beta-D-glucoside + H2O = cholesterol + D-glucose [RHEA:11956]
  a beta-D-galactosyl-(1<->1')-N-acylsphing-4-enine + cholesterol = cholesteryl 3-beta-D-galactoside + an N-acylsphing-4-enine [RHEA:70235]
  1-(beta-D-galactosyl)-N-dodecanoylsphing-4-enine + cholesterol = cholesteryl 3-beta-D-galactoside + N-dodecanoylsphing-4-enine [RHEA:70255]
  beta-D-glucosyl-N-(9Z-octadecenoyl)-sphing-4E-enine + cholesterol = N-(9Z-octadecenoyl)-sphing-4-enine + cholesteryl 3-beta-D-glucoside [RHEA:58324]
  a beta-D-glucosyl-(1<->1')-N-acylsphing-4-enine + H2O = an N-acylsphing-4-enine + D-glucose [RHEA:13269]
  a beta-D-galactosyl-(1<->1')-N-acylsphing-4-enine + H2O = D-galactose + an N-acylsphing-4-enine [RHEA:14297]
  a beta-D-glucosyl-(1<->1')-N-acylsphing-4-enine + cholesterol = cholesteryl 3-beta-D-glucoside + an N-acylsphing-4-enine [RHEA:58264]
  beta-D-glucosyl-N-octanoylsphing-4E-enine + cholesterol = N-octanoylsphing-4-enine + cholesteryl 3-beta-D-glucoside [RHEA:70303]
  beta-D-glucosyl-(1<->1')-N-(15Z-tetracosenoyl)-sphing-4-enine + cholesterol = N-(15Z-tetracosenoyl)-sphing-4-enine + cholesteryl 3-beta-D-glucoside [RHEA:70315]
  beta-D-glucosyl-N-dodecanoylsphing-4-enine + cholesterol = N-dodecanoylsphing-4-enine + cholesteryl 3-beta-D-glucoside [RHEA:70307]
  beta-D-xylosyl-(1<->1')-N-(9Z-octadecenoyl)-sphing-4-enine + cholesterol = cholesteryl 3-beta-D-xyloside + N-(9Z-octadecenoyl)-sphing-4-enine [RHEA:70251]
  a beta-D-xylosyl-(1<->1')-N-acylsphing-4-enine + cholesterol = cholesteryl 3-beta-D-xyloside + an N-acylsphing-4-enine [RHEA:70239]
  beta-D-glucosyl-(1<->1)-N-octadecanoylsphing-4-enine + cholesterol = cholesteryl 3-beta-D-glucoside + N-octadecanoylsphing-4-enine [RHEA:70311]
Member: glucosylceramidase (EC 3.2.1.45); galactosylceramidase (EC 3.2.1.46). Genes: A0A068FB60
  a beta-D-glucosyl-(1<->1')-N-acylsphing-4-enine + H2O = an N-acylsphing-4-enine + D-glucose [RHEA:13269]
  cholesteryl 3-beta-D-glucoside + H2O = cholesterol + D-glucose [RHEA:11956]
  a beta-D-galactosyl-(1<->1')-N-acylsphing-4-enine + H2O = D-galactose + an N-acylsphing-4-enine [RHEA:14297]
  a beta-D-glucosyl-(1<->1')-N-acylsphing-4-enine + cholesterol = cholesteryl 3-beta-D-glucoside + an N-acylsphing-4-enine [RHEA:58264]
  a beta-D-galactosyl-(1<->1')-N-acylsphing-4-enine + cholesterol = cholesteryl 3-beta-D-galactoside + an N-acylsphing-4-enine [RHEA:70235]
  1-(beta-D-galactosyl)-N-dodecanoylsphing-4-enine + cholesterol = cholesteryl 3-beta-D-galactoside + N-dodecanoylsphing-4-enine [RHEA:70255]
  beta-D-glucosyl-N-(9Z-octadecenoyl)-sphing-4E-enine + cholesterol = N-(9Z-octadecenoyl)-sphing-4-enine + cholesteryl 3-beta-D-glucoside [RHEA:58324]
  beta-D-glucosyl-N-dodecanoylsphing-4-enine + cholesterol = N-dodecanoylsphing-4-enine + cholesteryl 3-beta-D-glucoside [RHEA:70307]
  a beta-D-xylosyl-(1<->1')-N-acylsphing-4-enine + cholesterol = cholesteryl 3-beta-D-xyloside + an N-acylsphing-4-enine [RHEA:70239]
  beta-D-xylosyl-(1<->1')-N-(9Z-octadecenoyl)-sphing-4-enine + cholesterol = cholesteryl 3-beta-D-xyloside + N-(9Z-octadecenoyl)-sphing-4-enine [RHEA:70251]
  beta-D-glucosyl-N-octanoylsphing-4E-enine + cholesterol = N-octanoylsphing-4-enine + cholesteryl 3-beta-D-glucoside [RHEA:70303]
  beta-D-glucosyl-(1<->1')-N-(15Z-tetracosenoyl)-sphing-4-enine + cholesterol = N-(15Z-tetracosenoyl)-sphing-4-enine + cholesteryl 3-beta-D-glucoside [RHEA:70315]
  beta-D-glucosyl-(1<->1)-N-octadecanoylsphing-4-enine + cholesterol = cholesteryl 3-beta-D-glucoside + N-octadecanoylsphing-4-enine [RHEA:70311]
Member: glucosylceramidase (EC 3.2.1.45); galactosylceramidase (EC 3.2.1.46). Genes: B7Z731
  a beta-D-glucosyl-(1<->1')-N-acylsphing-4-enine + H2O = an N-acylsphing-4-enine + D-glucose [RHEA:13269]
  a beta-D-galactosyl-(1<->1')-N-acylsphing-4-enine + H2O = D-galactose + an N-acylsphing-4-enine [RHEA:14297]
  1-(beta-D-galactosyl)-N-dodecanoylsphing-4-enine + cholesterol = cholesteryl 3-beta-D-galactoside + N-dodecanoylsphing-4-enine [RHEA:70255]
  beta-D-glucosyl-N-(9Z-octadecenoyl)-sphing-4E-enine + cholesterol = N-(9Z-octadecenoyl)-sphing-4-enine + cholesteryl 3-beta-D-glucoside [RHEA:58324]
  a beta-D-glucosyl-(1<->1')-N-acylsphing-4-enine + cholesterol = cholesteryl 3-beta-D-glucoside + an N-acylsphing-4-enine [RHEA:58264]
  cholesteryl 3-beta-D-glucoside + H2O = cholesterol + D-glucose [RHEA:11956]
  a beta-D-galactosyl-(1<->1')-N-acylsphing-4-enine + cholesterol = cholesteryl 3-beta-D-galactoside + an N-acylsphing-4-enine [RHEA:70235]
  a beta-D-xylosyl-(1<->1')-N-acylsphing-4-enine + cholesterol = cholesteryl 3-beta-D-xyloside + an N-acylsphing-4-enine [RHEA:70239]
  beta-D-xylosyl-(1<->1')-N-(9Z-octadecenoyl)-sphing-4-enine + cholesterol = cholesteryl 3-beta-D-xyloside + N-(9Z-octadecenoyl)-sphing-4-enine [RHEA:70251]
  beta-D-glucosyl-N-octanoylsphing-4E-enine + cholesterol = N-octanoylsphing-4-enine + cholesteryl 3-beta-D-glucoside [RHEA:70303]
  beta-D-glucosyl-(1<->1')-N-(15Z-tetracosenoyl)-sphing-4-enine + cholesterol = N-(15Z-tetracosenoyl)-sphing-4-enine + cholesteryl 3-beta-D-glucoside [RHEA:70315]
  beta-D-glucosyl-N-dodecanoylsphing-4-enine + cholesterol = N-dodecanoylsphing-4-enine + cholesteryl 3-beta-D-glucoside [RHEA:70307]
  beta-D-glucosyl-(1<->1)-N-octadecanoylsphing-4-enine + cholesterol = cholesteryl 3-beta-D-glucoside + N-octadecanoylsphing-4-enine [RHEA:70311]
Member: glucosylceramidase (EC 3.2.1.45); galactosylceramidase (EC 3.2.1.46). Genes: A0A068F4C8
  a beta-D-glucosyl-(1<->1')-N-acylsphing-4-enine + H2O = an N-acylsphing-4-enine + D-glucose [RHEA:13269]
  a beta-D-glucosyl-(1<->1')-N-acylsphing-4-enine + cholesterol = cholesteryl 3-beta-D-glucoside + an N-acylsphing-4-enine [RHEA:58264]
  a beta-D-galactosyl-(1<->1')-N-acylsphing-4-enine + H2O = D-galactose + an N-acylsphing-4-enine [RHEA:14297]
  beta-D-glucosyl-N-(9Z-octadecenoyl)-sphing-4E-enine + cholesterol = N-(9Z-octadecenoyl)-sphing-4-enine + cholesteryl 3-beta-D-glucoside [RHEA:58324]
  cholesteryl 3-beta-D-glucoside + H2O = cholesterol + D-glucose [RHEA:11956]
  a beta-D-galactosyl-(1<->1')-N-acylsphing-4-enine + cholesterol = cholesteryl 3-beta-D-galactoside + an N-acylsphing-4-enine [RHEA:70235]
  1-(beta-D-galactosyl)-N-dodecanoylsphing-4-enine + cholesterol = cholesteryl 3-beta-D-galactoside + N-dodecanoylsphing-4-enine [RHEA:70255]
  a beta-D-xylosyl-(1<->1')-N-acylsphing-4-enine + cholesterol = cholesteryl 3-beta-D-xyloside + an N-acylsphing-4-enine [RHEA:70239]
  beta-D-glucosyl-N-dodecanoylsphing-4-enine + cholesterol = N-dodecanoylsphing-4-enine + cholesteryl 3-beta-D-glucoside [RHEA:70307]
  beta-D-glucosyl-N-octanoylsphing-4E-enine + cholesterol = N-octanoylsphing-4-enine + cholesteryl 3-beta-D-glucoside [RHEA:70303]
  beta-D-glucosyl-(1<->1')-N-(15Z-tetracosenoyl)-sphing-4-enine + cholesterol = N-(15Z-tetracosenoyl)-sphing-4-enine + cholesteryl 3-beta-D-glucoside [RHEA:70315]
  beta-D-glucosyl-(1<->1)-N-octadecanoylsphing-4-enine + cholesterol = cholesteryl 3-beta-D-glucoside + N-octadecanoylsphing-4-enine [RHEA:70311]
  beta-D-xylosyl-(1<->1')-N-(9Z-octadecenoyl)-sphing-4-enine + cholesterol = cholesteryl 3-beta-D-xyloside + N-(9Z-octadecenoyl)-sphing-4-enine [RHEA:70251]
Member: galactosylceramidase (EC 3.2.1.46); glucosylceramidase (EC 3.2.1.45). Genes: GBA1 (A0A0G2JNZ5)
  a beta-D-galactosyl-(1<->1')-N-acylsphing-4-enine + H2O = D-galactose + an N-acylsphing-4-enine [RHEA:14297]
  a beta-D-glucosyl-(1<->1')-N-acylsphing-4-enine + cholesterol = cholesteryl 3-beta-D-glucoside + an N-acylsphing-4-enine [RHEA:58264]
  a beta-D-glucosyl-(1<->1')-N-acylsphing-4-enine + H2O = an N-acylsphing-4-enine + D-glucose [RHEA:13269]
  cholesteryl 3-beta-D-glucoside + H2O = cholesterol + D-glucose [RHEA:11956]
  beta-D-glucosyl-N-(9Z-octadecenoyl)-sphing-4E-enine + cholesterol = N-(9Z-octadecenoyl)-sphing-4-enine + cholesteryl 3-beta-D-glucoside [RHEA:58324]
  1-(beta-D-galactosyl)-N-dodecanoylsphing-4-enine + cholesterol = cholesteryl 3-beta-D-galactoside + N-dodecanoylsphing-4-enine [RHEA:70255]
  a beta-D-galactosyl-(1<->1')-N-acylsphing-4-enine + cholesterol = cholesteryl 3-beta-D-galactoside + an N-acylsphing-4-enine [RHEA:70235]
  beta-D-glucosyl-N-octanoylsphing-4E-enine + cholesterol = N-octanoylsphing-4-enine + cholesteryl 3-beta-D-glucoside [RHEA:70303]
  beta-D-glucosyl-(1<->1')-N-(15Z-tetracosenoyl)-sphing-4-enine + cholesterol = N-(15Z-tetracosenoyl)-sphing-4-enine + cholesteryl 3-beta-D-glucoside [RHEA:70315]
  beta-D-glucosyl-(1<->1)-N-octadecanoylsphing-4-enine + cholesterol = cholesteryl 3-beta-D-glucoside + N-octadecanoylsphing-4-enine [RHEA:70311]
  beta-D-glucosyl-N-dodecanoylsphing-4-enine + cholesterol = N-dodecanoylsphing-4-enine + cholesteryl 3-beta-D-glucoside [RHEA:70307]
  beta-D-xylosyl-(1<->1')-N-(9Z-octadecenoyl)-sphing-4-enine + cholesterol = cholesteryl 3-beta-D-xyloside + N-(9Z-octadecenoyl)-sphing-4-enine [RHEA:70251]
  a beta-D-xylosyl-(1<->1')-N-acylsphing-4-enine + cholesterol = cholesteryl 3-beta-D-xyloside + an N-acylsphing-4-enine [RHEA:70239]
Member: ferredoxin--NAD(P)(+) reductase (naphthalene dioxygenase ferredoxin-specific) (EC 1.18.1.7); ferredoxin--NADP(+) reductase (EC 1.18.1.2); adrenodoxin-NADP(+) reductase (EC 1.18.1.6). Genes: B4DDI9, FDXR (hCG_29834, Q6GSK2), FDXR (A0A0A0MSZ4)
  2 reduced [2Fe-2S]-[ferredoxin] + NADP(+) + H(+) = 2 oxidized [2Fe-2S]-[ferredoxin] + NADPH [RHEA:20125]
  2 reduced [adrenodoxin] + NADP(+) + H(+) = 2 oxidized [adrenodoxin] + NADPH [RHEA:42312]
Member: cholesterol monooxygenase (side-chain-cleaving) (EC 1.14.15.6). Genes: CYP11A1 (H3BSZ1)
  2 reduced [adrenodoxin] + cholesterol + O2 + 2 H(+) = (22R)-hydroxycholesterol + 2 oxidized [adrenodoxin] + H2O [RHEA:34335]
  (22R)-hydroxycholesterol + 2 reduced [adrenodoxin] + O2 + 2 H(+) = (20R,22R)-20,22-dihydroxycholesterol + 2 oxidized [adrenodoxin] + H2O [RHEA:34339]
  (20R,22R)-20,22-dihydroxycholesterol + 2 reduced [adrenodoxin] + O2 + 2 H(+) = 4-methylpentanal + pregnenolone + 2 oxidized [adrenodoxin] + 2 H2O [RHEA:34343]
  6 reduced [adrenodoxin] + cholesterol + 3 O2 + 6 H(+) = 4-methylpentanal + pregnenolone + 6 oxidized [adrenodoxin] + 4 H2O [RHEA:35739]
Member: cholesterol monooxygenase (side-chain-cleaving) (EC 1.14.15.6). Genes: CYP11A1 (A0A0S2Z3R3)
  2 reduced [adrenodoxin] + cholesterol + O2 + 2 H(+) = (22R)-hydroxycholesterol + 2 oxidized [adrenodoxin] + H2O [RHEA:34335]
  6 reduced [adrenodoxin] + cholesterol + 3 O2 + 6 H(+) = 4-methylpentanal + pregnenolone + 6 oxidized [adrenodoxin] + 4 H2O [RHEA:35739]
  (22R)-hydroxycholesterol + 2 reduced [adrenodoxin] + O2 + 2 H(+) = (20R,22R)-20,22-dihydroxycholesterol + 2 oxidized [adrenodoxin] + H2O [RHEA:34339]
  (20R,22R)-20,22-dihydroxycholesterol + 2 reduced [adrenodoxin] + O2 + 2 H(+) = 4-methylpentanal + pregnenolone + 2 oxidized [adrenodoxin] + 2 H2O [RHEA:34343]
Member: cholesterol monooxygenase (side-chain-cleaving) (EC 1.14.15.6). Genes: CYP11A1 (E7EPP8)
  2 reduced [adrenodoxin] + cholesterol + O2 + 2 H(+) = (22R)-hydroxycholesterol + 2 oxidized [adrenodoxin] + H2O [RHEA:34335]
  6 reduced [adrenodoxin] + cholesterol + 3 O2 + 6 H(+) = 4-methylpentanal + pregnenolone + 6 oxidized [adrenodoxin] + 4 H2O [RHEA:35739]
  (20R,22R)-20,22-dihydroxycholesterol + 2 reduced [adrenodoxin] + O2 + 2 H(+) = 4-methylpentanal + pregnenolone + 2 oxidized [adrenodoxin] + 2 H2O [RHEA:34343]
  (22R)-hydroxycholesterol + 2 reduced [adrenodoxin] + O2 + 2 H(+) = (20R,22R)-20,22-dihydroxycholesterol + 2 oxidized [adrenodoxin] + H2O [RHEA:34339]
Member: cholesterol monooxygenase (side-chain-cleaving) (EC 1.14.15.6). Genes: B4DDJ0
  (22R)-hydroxycholesterol + 2 reduced [adrenodoxin] + O2 + 2 H(+) = (20R,22R)-20,22-dihydroxycholesterol + 2 oxidized [adrenodoxin] + H2O [RHEA:34339]
  (20R,22R)-20,22-dihydroxycholesterol + 2 reduced [adrenodoxin] + O2 + 2 H(+) = 4-methylpentanal + pregnenolone + 2 oxidized [adrenodoxin] + 2 H2O [RHEA:34343]
  6 reduced [adrenodoxin] + cholesterol + 3 O2 + 6 H(+) = 4-methylpentanal + pregnenolone + 6 oxidized [adrenodoxin] + 4 H2O [RHEA:35739]
  2 reduced [adrenodoxin] + cholesterol + O2 + 2 H(+) = (22R)-hydroxycholesterol + 2 oxidized [adrenodoxin] + H2O [RHEA:34335]
Member: cholesterol monooxygenase (side-chain-cleaving) (EC 1.14.15.6). Genes: A8K8D6
  (22R)-hydroxycholesterol + 2 reduced [adrenodoxin] + O2 + 2 H(+) = (20R,22R)-20,22-dihydroxycholesterol + 2 oxidized [adrenodoxin] + H2O [RHEA:34339]
  6 reduced [adrenodoxin] + cholesterol + 3 O2 + 6 H(+) = 4-methylpentanal + pregnenolone + 6 oxidized [adrenodoxin] + 4 H2O [RHEA:35739]
  (20R,22R)-20,22-dihydroxycholesterol + 2 reduced [adrenodoxin] + O2 + 2 H(+) = 4-methylpentanal + pregnenolone + 2 oxidized [adrenodoxin] + 2 H2O [RHEA:34343]
  2 reduced [adrenodoxin] + cholesterol + O2 + 2 H(+) = (22R)-hydroxycholesterol + 2 oxidized [adrenodoxin] + H2O [RHEA:34335]
Member: cholesterol monooxygenase (side-chain-cleaving) (EC 1.14.15.6). Genes: B4DDI3, B4DTE5
  (20R,22R)-20,22-dihydroxycholesterol + 2 reduced [adrenodoxin] + O2 + 2 H(+) = 4-methylpentanal + pregnenolone + 2 oxidized [adrenodoxin] + 2 H2O [RHEA:34343]
  (22R)-hydroxycholesterol + 2 reduced [adrenodoxin] + O2 + 2 H(+) = (20R,22R)-20,22-dihydroxycholesterol + 2 oxidized [adrenodoxin] + H2O [RHEA:34339]
  2 reduced [adrenodoxin] + cholesterol + O2 + 2 H(+) = (22R)-hydroxycholesterol + 2 oxidized [adrenodoxin] + H2O [RHEA:34335]
  6 reduced [adrenodoxin] + cholesterol + 3 O2 + 6 H(+) = 4-methylpentanal + pregnenolone + 6 oxidized [adrenodoxin] + 4 H2O [RHEA:35739]
Member: cholesterol monooxygenase (side-chain-cleaving) (EC 1.14.15.6). Genes: CYP11A1 (C9JXV4)
  (20R,22R)-20,22-dihydroxycholesterol + 2 reduced [adrenodoxin] + O2 + 2 H(+) = 4-methylpentanal + pregnenolone + 2 oxidized [adrenodoxin] + 2 H2O [RHEA:34343]
  (22R)-hydroxycholesterol + 2 reduced [adrenodoxin] + O2 + 2 H(+) = (20R,22R)-20,22-dihydroxycholesterol + 2 oxidized [adrenodoxin] + H2O [RHEA:34339]
  6 reduced [adrenodoxin] + cholesterol + 3 O2 + 6 H(+) = 4-methylpentanal + pregnenolone + 6 oxidized [adrenodoxin] + 4 H2O [RHEA:35739]
  2 reduced [adrenodoxin] + cholesterol + O2 + 2 H(+) = (22R)-hydroxycholesterol + 2 oxidized [adrenodoxin] + H2O [RHEA:34335]
Member: cholesterol monooxygenase (side-chain-cleaving) (EC 1.14.15.6). Genes: CYP11A1 (C9JPU9)
  6 reduced [adrenodoxin] + cholesterol + 3 O2 + 6 H(+) = 4-methylpentanal + pregnenolone + 6 oxidized [adrenodoxin] + 4 H2O [RHEA:35739]
  (22R)-hydroxycholesterol + 2 reduced [adrenodoxin] + O2 + 2 H(+) = (20R,22R)-20,22-dihydroxycholesterol + 2 oxidized [adrenodoxin] + H2O [RHEA:34339]
  (20R,22R)-20,22-dihydroxycholesterol + 2 reduced [adrenodoxin] + O2 + 2 H(+) = 4-methylpentanal + pregnenolone + 2 oxidized [adrenodoxin] + 2 H2O [RHEA:34343]
  2 reduced [adrenodoxin] + cholesterol + O2 + 2 H(+) = (22R)-hydroxycholesterol + 2 oxidized [adrenodoxin] + H2O [RHEA:34335]
Member: adrenodoxin-NADP(+) reductase (EC 1.18.1.6). Genes: FDXR (J3QQX3)
  2 reduced [adrenodoxin] + NADP(+) + H(+) = 2 oxidized [adrenodoxin] + NADPH [RHEA:42312]
Member: adrenodoxin-NADP(+) reductase (EC 1.18.1.6); ferredoxin--NAD(P)(+) reductase (naphthalene dioxygenase ferredoxin-specific) (EC 1.18.1.7); ferredoxin--NADP(+) reductase (EC 1.18.1.2). Genes: FDXR (A0A0A0MTR6)
  2 reduced [adrenodoxin] + NADP(+) + H(+) = 2 oxidized [adrenodoxin] + NADPH [RHEA:42312]
  2 reduced [2Fe-2S]-[ferredoxin] + NADP(+) + H(+) = 2 oxidized [2Fe-2S]-[ferredoxin] + NADPH [RHEA:20125]
Member: glucosylceramidase (EC 3.2.1.45); galactosylceramidase (EC 3.2.1.46). Genes: A0A068F661
  a beta-D-glucosyl-(1<->1')-N-acylsphing-4-enine + cholesterol = cholesteryl 3-beta-D-glucoside + an N-acylsphing-4-enine [RHEA:58264]
  a beta-D-glucosyl-(1<->1')-N-acylsphing-4-enine + H2O = an N-acylsphing-4-enine + D-glucose [RHEA:13269]
  a beta-D-galactosyl-(1<->1')-N-acylsphing-4-enine + H2O = D-galactose + an N-acylsphing-4-enine [RHEA:14297]
  cholesteryl 3-beta-D-glucoside + H2O = cholesterol + D-glucose [RHEA:11956]
  a beta-D-galactosyl-(1<->1')-N-acylsphing-4-enine + cholesterol = cholesteryl 3-beta-D-galactoside + an N-acylsphing-4-enine [RHEA:70235]
  beta-D-glucosyl-N-(9Z-octadecenoyl)-sphing-4E-enine + cholesterol = N-(9Z-octadecenoyl)-sphing-4-enine + cholesteryl 3-beta-D-glucoside [RHEA:58324]
  1-(beta-D-galactosyl)-N-dodecanoylsphing-4-enine + cholesterol = cholesteryl 3-beta-D-galactoside + N-dodecanoylsphing-4-enine [RHEA:70255]
  beta-D-glucosyl-N-dodecanoylsphing-4-enine + cholesterol = N-dodecanoylsphing-4-enine + cholesteryl 3-beta-D-glucoside [RHEA:70307]
  beta-D-glucosyl-(1<->1)-N-octadecanoylsphing-4-enine + cholesterol = cholesteryl 3-beta-D-glucoside + N-octadecanoylsphing-4-enine [RHEA:70311]
  beta-D-glucosyl-N-octanoylsphing-4E-enine + cholesterol = N-octanoylsphing-4-enine + cholesteryl 3-beta-D-glucoside [RHEA:70303]
  beta-D-glucosyl-(1<->1')-N-(15Z-tetracosenoyl)-sphing-4-enine + cholesterol = N-(15Z-tetracosenoyl)-sphing-4-enine + cholesteryl 3-beta-D-glucoside [RHEA:70315]
  beta-D-xylosyl-(1<->1')-N-(9Z-octadecenoyl)-sphing-4-enine + cholesterol = cholesteryl 3-beta-D-xyloside + N-(9Z-octadecenoyl)-sphing-4-enine [RHEA:70251]
  a beta-D-xylosyl-(1<->1')-N-acylsphing-4-enine + cholesterol = cholesteryl 3-beta-D-xyloside + an N-acylsphing-4-enine [RHEA:70239]
Member: galactosylceramidase (EC 3.2.1.46); glucosylceramidase (EC 3.2.1.45). Genes: GBA (A0A068F658)
  beta-D-glucosyl-N-(9Z-octadecenoyl)-sphing-4E-enine + cholesterol = N-(9Z-octadecenoyl)-sphing-4-enine + cholesteryl 3-beta-D-glucoside [RHEA:58324]
  cholesteryl 3-beta-D-glucoside + H2O = cholesterol + D-glucose [RHEA:11956]
  a beta-D-galactosyl-(1<->1')-N-acylsphing-4-enine + H2O = D-galactose + an N-acylsphing-4-enine [RHEA:14297]
  a beta-D-glucosyl-(1<->1')-N-acylsphing-4-enine + cholesterol = cholesteryl 3-beta-D-glucoside + an N-acylsphing-4-enine [RHEA:58264]
  a beta-D-galactosyl-(1<->1')-N-acylsphing-4-enine + cholesterol = cholesteryl 3-beta-D-galactoside + an N-acylsphing-4-enine [RHEA:70235]
  1-(beta-D-galactosyl)-N-dodecanoylsphing-4-enine + cholesterol = cholesteryl 3-beta-D-galactoside + N-dodecanoylsphing-4-enine [RHEA:70255]
  a beta-D-glucosyl-(1<->1')-N-acylsphing-4-enine + H2O = an N-acylsphing-4-enine + D-glucose [RHEA:13269]
  beta-D-glucosyl-N-octanoylsphing-4E-enine + cholesterol = N-octanoylsphing-4-enine + cholesteryl 3-beta-D-glucoside [RHEA:70303]
  beta-D-glucosyl-(1<->1')-N-(15Z-tetracosenoyl)-sphing-4-enine + cholesterol = N-(15Z-tetracosenoyl)-sphing-4-enine + cholesteryl 3-beta-D-glucoside [RHEA:70315]
  a beta-D-xylosyl-(1<->1')-N-acylsphing-4-enine + cholesterol = cholesteryl 3-beta-D-xyloside + an N-acylsphing-4-enine [RHEA:70239]
  beta-D-glucosyl-N-dodecanoylsphing-4-enine + cholesterol = N-dodecanoylsphing-4-enine + cholesteryl 3-beta-D-glucoside [RHEA:70307]
  beta-D-xylosyl-(1<->1')-N-(9Z-octadecenoyl)-sphing-4-enine + cholesterol = cholesteryl 3-beta-D-xyloside + N-(9Z-octadecenoyl)-sphing-4-enine [RHEA:70251]
  beta-D-glucosyl-(1<->1)-N-octadecanoylsphing-4-enine + cholesterol = cholesteryl 3-beta-D-glucoside + N-octadecanoylsphing-4-enine [RHEA:70311]
Member: galactosylceramidase (EC 3.2.1.46); glucosylceramidase (EC 3.2.1.45). Genes: B3KQW3
  beta-D-glucosyl-N-(9Z-octadecenoyl)-sphing-4E-enine + cholesterol = N-(9Z-octadecenoyl)-sphing-4-enine + cholesteryl 3-beta-D-glucoside [RHEA:58324]
  cholesteryl 3-beta-D-glucoside + H2O = cholesterol + D-glucose [RHEA:11956]
  a beta-D-glucosyl-(1<->1')-N-acylsphing-4-enine + cholesterol = cholesteryl 3-beta-D-glucoside + an N-acylsphing-4-enine [RHEA:58264]
  a beta-D-galactosyl-(1<->1')-N-acylsphing-4-enine + H2O = D-galactose + an N-acylsphing-4-enine [RHEA:14297]
  a beta-D-glucosyl-(1<->1')-N-acylsphing-4-enine + H2O = an N-acylsphing-4-enine + D-glucose [RHEA:13269]
  1-(beta-D-galactosyl)-N-dodecanoylsphing-4-enine + cholesterol = cholesteryl 3-beta-D-galactoside + N-dodecanoylsphing-4-enine [RHEA:70255]
  a beta-D-galactosyl-(1<->1')-N-acylsphing-4-enine + cholesterol = cholesteryl 3-beta-D-galactoside + an N-acylsphing-4-enine [RHEA:70235]
  beta-D-xylosyl-(1<->1')-N-(9Z-octadecenoyl)-sphing-4-enine + cholesterol = cholesteryl 3-beta-D-xyloside + N-(9Z-octadecenoyl)-sphing-4-enine [RHEA:70251]
  beta-D-glucosyl-(1<->1)-N-octadecanoylsphing-4-enine + cholesterol = cholesteryl 3-beta-D-glucoside + N-octadecanoylsphing-4-enine [RHEA:70311]
  beta-D-glucosyl-N-dodecanoylsphing-4-enine + cholesterol = N-dodecanoylsphing-4-enine + cholesteryl 3-beta-D-glucoside [RHEA:70307]
  a beta-D-xylosyl-(1<->1')-N-acylsphing-4-enine + cholesterol = cholesteryl 3-beta-D-xyloside + an N-acylsphing-4-enine [RHEA:70239]
  beta-D-glucosyl-N-octanoylsphing-4E-enine + cholesterol = N-octanoylsphing-4-enine + cholesteryl 3-beta-D-glucoside [RHEA:70303]
  beta-D-glucosyl-(1<->1')-N-(15Z-tetracosenoyl)-sphing-4-enine + cholesterol = N-(15Z-tetracosenoyl)-sphing-4-enine + cholesteryl 3-beta-D-glucoside [RHEA:70315]
Member: galactosylceramidase (EC 3.2.1.46); glucosylceramidase (EC 3.2.1.45). Genes: B7Z6E6
  beta-D-glucosyl-N-(9Z-octadecenoyl)-sphing-4E-enine + cholesterol = N-(9Z-octadecenoyl)-sphing-4-enine + cholesteryl 3-beta-D-glucoside [RHEA:58324]
  1-(beta-D-galactosyl)-N-dodecanoylsphing-4-enine + cholesterol = cholesteryl 3-beta-D-galactoside + N-dodecanoylsphing-4-enine [RHEA:70255]
  a beta-D-glucosyl-(1<->1')-N-acylsphing-4-enine + cholesterol = cholesteryl 3-beta-D-glucoside + an N-acylsphing-4-enine [RHEA:58264]
  a beta-D-galactosyl-(1<->1')-N-acylsphing-4-enine + H2O = D-galactose + an N-acylsphing-4-enine [RHEA:14297]
  a beta-D-galactosyl-(1<->1')-N-acylsphing-4-enine + cholesterol = cholesteryl 3-beta-D-galactoside + an N-acylsphing-4-enine [RHEA:70235]
  cholesteryl 3-beta-D-glucoside + H2O = cholesterol + D-glucose [RHEA:11956]
  a beta-D-glucosyl-(1<->1')-N-acylsphing-4-enine + H2O = an N-acylsphing-4-enine + D-glucose [RHEA:13269]
  beta-D-glucosyl-N-dodecanoylsphing-4-enine + cholesterol = N-dodecanoylsphing-4-enine + cholesteryl 3-beta-D-glucoside [RHEA:70307]
  beta-D-glucosyl-(1<->1)-N-octadecanoylsphing-4-enine + cholesterol = cholesteryl 3-beta-D-glucoside + N-octadecanoylsphing-4-enine [RHEA:70311]
  beta-D-xylosyl-(1<->1')-N-(9Z-octadecenoyl)-sphing-4-enine + cholesterol = cholesteryl 3-beta-D-xyloside + N-(9Z-octadecenoyl)-sphing-4-enine [RHEA:70251]
  beta-D-glucosyl-N-octanoylsphing-4E-enine + cholesterol = N-octanoylsphing-4-enine + cholesteryl 3-beta-D-glucoside [RHEA:70303]
  beta-D-glucosyl-(1<->1')-N-(15Z-tetracosenoyl)-sphing-4-enine + cholesterol = N-(15Z-tetracosenoyl)-sphing-4-enine + cholesteryl 3-beta-D-glucoside [RHEA:70315]
  a beta-D-xylosyl-(1<->1')-N-acylsphing-4-enine + cholesterol = cholesteryl 3-beta-D-xyloside + an N-acylsphing-4-enine [RHEA:70239]
Member: glucosylceramidase (EC 3.2.1.45); galactosylceramidase (EC 3.2.1.46). Genes: GBA1 (A0A0G2JLB3)
  a beta-D-galactosyl-(1<->1')-N-acylsphing-4-enine + cholesterol = cholesteryl 3-beta-D-galactoside + an N-acylsphing-4-enine [RHEA:70235]
  cholesteryl 3-beta-D-glucoside + H2O = cholesterol + D-glucose [RHEA:11956]
  beta-D-glucosyl-N-(9Z-octadecenoyl)-sphing-4E-enine + cholesterol = N-(9Z-octadecenoyl)-sphing-4-enine + cholesteryl 3-beta-D-glucoside [RHEA:58324]
  1-(beta-D-galactosyl)-N-dodecanoylsphing-4-enine + cholesterol = cholesteryl 3-beta-D-galactoside + N-dodecanoylsphing-4-enine [RHEA:70255]
  a beta-D-glucosyl-(1<->1')-N-acylsphing-4-enine + H2O = an N-acylsphing-4-enine + D-glucose [RHEA:13269]
  a beta-D-galactosyl-(1<->1')-N-acylsphing-4-enine + H2O = D-galactose + an N-acylsphing-4-enine [RHEA:14297]
  a beta-D-glucosyl-(1<->1')-N-acylsphing-4-enine + cholesterol = cholesteryl 3-beta-D-glucoside + an N-acylsphing-4-enine [RHEA:58264]
  beta-D-xylosyl-(1<->1')-N-(9Z-octadecenoyl)-sphing-4-enine + cholesterol = cholesteryl 3-beta-D-xyloside + N-(9Z-octadecenoyl)-sphing-4-enine [RHEA:70251]
  beta-D-glucosyl-(1<->1)-N-octadecanoylsphing-4-enine + cholesterol = cholesteryl 3-beta-D-glucoside + N-octadecanoylsphing-4-enine [RHEA:70311]
  beta-D-glucosyl-N-dodecanoylsphing-4-enine + cholesterol = N-dodecanoylsphing-4-enine + cholesteryl 3-beta-D-glucoside [RHEA:70307]
  beta-D-glucosyl-N-octanoylsphing-4E-enine + cholesterol = N-octanoylsphing-4-enine + cholesteryl 3-beta-D-glucoside [RHEA:70303]
  beta-D-glucosyl-(1<->1')-N-(15Z-tetracosenoyl)-sphing-4-enine + cholesterol = N-(15Z-tetracosenoyl)-sphing-4-enine + cholesteryl 3-beta-D-glucoside [RHEA:70315]
  a beta-D-xylosyl-(1<->1')-N-acylsphing-4-enine + cholesterol = cholesteryl 3-beta-D-xyloside + an N-acylsphing-4-enine [RHEA:70239]
Member: glucosylceramidase (EC 3.2.1.45); galactosylceramidase (EC 3.2.1.46). Genes: B4DMV8
  a beta-D-galactosyl-(1<->1')-N-acylsphing-4-enine + cholesterol = cholesteryl 3-beta-D-galactoside + an N-acylsphing-4-enine [RHEA:70235]
  a beta-D-glucosyl-(1<->1')-N-acylsphing-4-enine + H2O = an N-acylsphing-4-enine + D-glucose [RHEA:13269]
  a beta-D-galactosyl-(1<->1')-N-acylsphing-4-enine + H2O = D-galactose + an N-acylsphing-4-enine [RHEA:14297]
  a beta-D-glucosyl-(1<->1')-N-acylsphing-4-enine + cholesterol = cholesteryl 3-beta-D-glucoside + an N-acylsphing-4-enine [RHEA:58264]
  beta-D-glucosyl-N-(9Z-octadecenoyl)-sphing-4E-enine + cholesterol = N-(9Z-octadecenoyl)-sphing-4-enine + cholesteryl 3-beta-D-glucoside [RHEA:58324]
  cholesteryl 3-beta-D-glucoside + H2O = cholesterol + D-glucose [RHEA:11956]
  1-(beta-D-galactosyl)-N-dodecanoylsphing-4-enine + cholesterol = cholesteryl 3-beta-D-galactoside + N-dodecanoylsphing-4-enine [RHEA:70255]
  beta-D-glucosyl-(1<->1)-N-octadecanoylsphing-4-enine + cholesterol = cholesteryl 3-beta-D-glucoside + N-octadecanoylsphing-4-enine [RHEA:70311]
  beta-D-xylosyl-(1<->1')-N-(9Z-octadecenoyl)-sphing-4-enine + cholesterol = cholesteryl 3-beta-D-xyloside + N-(9Z-octadecenoyl)-sphing-4-enine [RHEA:70251]
  beta-D-glucosyl-N-dodecanoylsphing-4-enine + cholesterol = N-dodecanoylsphing-4-enine + cholesteryl 3-beta-D-glucoside [RHEA:70307]
  beta-D-glucosyl-N-octanoylsphing-4E-enine + cholesterol = N-octanoylsphing-4-enine + cholesteryl 3-beta-D-glucoside [RHEA:70303]
  beta-D-glucosyl-(1<->1')-N-(15Z-tetracosenoyl)-sphing-4-enine + cholesterol = N-(15Z-tetracosenoyl)-sphing-4-enine + cholesteryl 3-beta-D-glucoside [RHEA:70315]
  a beta-D-xylosyl-(1<->1')-N-acylsphing-4-enine + cholesterol = cholesteryl 3-beta-D-xyloside + an N-acylsphing-4-enine [RHEA:70239]
Member: glucosylceramidase (EC 3.2.1.45); galactosylceramidase (EC 3.2.1.46). Genes: A0A068F753
  1-(beta-D-galactosyl)-N-dodecanoylsphing-4-enine + cholesterol = cholesteryl 3-beta-D-galactoside + N-dodecanoylsphing-4-enine [RHEA:70255]
  beta-D-glucosyl-N-(9Z-octadecenoyl)-sphing-4E-enine + cholesterol = N-(9Z-octadecenoyl)-sphing-4-enine + cholesteryl 3-beta-D-glucoside [RHEA:58324]
  a beta-D-glucosyl-(1<->1')-N-acylsphing-4-enine + H2O = an N-acylsphing-4-enine + D-glucose [RHEA:13269]
  a beta-D-galactosyl-(1<->1')-N-acylsphing-4-enine + H2O = D-galactose + an N-acylsphing-4-enine [RHEA:14297]
  cholesteryl 3-beta-D-glucoside + H2O = cholesterol + D-glucose [RHEA:11956]
  a beta-D-galactosyl-(1<->1')-N-acylsphing-4-enine + cholesterol = cholesteryl 3-beta-D-galactoside + an N-acylsphing-4-enine [RHEA:70235]
  a beta-D-glucosyl-(1<->1')-N-acylsphing-4-enine + cholesterol = cholesteryl 3-beta-D-glucoside + an N-acylsphing-4-enine [RHEA:58264]
  beta-D-xylosyl-(1<->1')-N-(9Z-octadecenoyl)-sphing-4-enine + cholesterol = cholesteryl 3-beta-D-xyloside + N-(9Z-octadecenoyl)-sphing-4-enine [RHEA:70251]
  beta-D-glucosyl-(1<->1)-N-octadecanoylsphing-4-enine + cholesterol = cholesteryl 3-beta-D-glucoside + N-octadecanoylsphing-4-enine [RHEA:70311]
  beta-D-glucosyl-N-octanoylsphing-4E-enine + cholesterol = N-octanoylsphing-4-enine + cholesteryl 3-beta-D-glucoside [RHEA:70303]
  beta-D-glucosyl-(1<->1')-N-(15Z-tetracosenoyl)-sphing-4-enine + cholesterol = N-(15Z-tetracosenoyl)-sphing-4-enine + cholesteryl 3-beta-D-glucoside [RHEA:70315]
  a beta-D-xylosyl-(1<->1')-N-acylsphing-4-enine + cholesterol = cholesteryl 3-beta-D-xyloside + an N-acylsphing-4-enine [RHEA:70239]
  beta-D-glucosyl-N-dodecanoylsphing-4-enine + cholesterol = N-dodecanoylsphing-4-enine + cholesteryl 3-beta-D-glucoside [RHEA:70307]
Member: glucosylceramidase (EC 3.2.1.45); galactosylceramidase (EC 3.2.1.46). Genes: B7Z6S9
  1-(beta-D-galactosyl)-N-dodecanoylsphing-4-enine + cholesterol = cholesteryl 3-beta-D-galactoside + N-dodecanoylsphing-4-enine [RHEA:70255]
  a beta-D-galactosyl-(1<->1')-N-acylsphing-4-enine + cholesterol = cholesteryl 3-beta-D-galactoside + an N-acylsphing-4-enine [RHEA:70235]
  a beta-D-glucosyl-(1<->1')-N-acylsphing-4-enine + H2O = an N-acylsphing-4-enine + D-glucose [RHEA:13269]
  beta-D-glucosyl-N-(9Z-octadecenoyl)-sphing-4E-enine + cholesterol = N-(9Z-octadecenoyl)-sphing-4-enine + cholesteryl 3-beta-D-glucoside [RHEA:58324]
  a beta-D-glucosyl-(1<->1')-N-acylsphing-4-enine + cholesterol = cholesteryl 3-beta-D-glucoside + an N-acylsphing-4-enine [RHEA:58264]
  a beta-D-galactosyl-(1<->1')-N-acylsphing-4-enine + H2O = D-galactose + an N-acylsphing-4-enine [RHEA:14297]
  cholesteryl 3-beta-D-glucoside + H2O = cholesterol + D-glucose [RHEA:11956]
  beta-D-xylosyl-(1<->1')-N-(9Z-octadecenoyl)-sphing-4-enine + cholesterol = cholesteryl 3-beta-D-xyloside + N-(9Z-octadecenoyl)-sphing-4-enine [RHEA:70251]
  beta-D-glucosyl-N-octanoylsphing-4E-enine + cholesterol = N-octanoylsphing-4-enine + cholesteryl 3-beta-D-glucoside [RHEA:70303]
  beta-D-glucosyl-(1<->1')-N-(15Z-tetracosenoyl)-sphing-4-enine + cholesterol = N-(15Z-tetracosenoyl)-sphing-4-enine + cholesteryl 3-beta-D-glucoside [RHEA:70315]
  beta-D-glucosyl-(1<->1)-N-octadecanoylsphing-4-enine + cholesterol = cholesteryl 3-beta-D-glucoside + N-octadecanoylsphing-4-enine [RHEA:70311]
  a beta-D-xylosyl-(1<->1')-N-acylsphing-4-enine + cholesterol = cholesteryl 3-beta-D-xyloside + an N-acylsphing-4-enine [RHEA:70239]
  beta-D-glucosyl-N-dodecanoylsphing-4-enine + cholesterol = N-dodecanoylsphing-4-enine + cholesteryl 3-beta-D-glucoside [RHEA:70307]
Member: glucosylceramidase (EC 3.2.1.45); galactosylceramidase (EC 3.2.1.46). Genes: B2R6A7
  1-(beta-D-galactosyl)-N-dodecanoylsphing-4-enine + cholesterol = cholesteryl 3-beta-D-galactoside + N-dodecanoylsphing-4-enine [RHEA:70255]
  a beta-D-galactosyl-(1<->1')-N-acylsphing-4-enine + cholesterol = cholesteryl 3-beta-D-galactoside + an N-acylsphing-4-enine [RHEA:70235]
  beta-D-glucosyl-N-(9Z-octadecenoyl)-sphing-4E-enine + cholesterol = N-(9Z-octadecenoyl)-sphing-4-enine + cholesteryl 3-beta-D-glucoside [RHEA:58324]
  a beta-D-glucosyl-(1<->1')-N-acylsphing-4-enine + H2O = an N-acylsphing-4-enine + D-glucose [RHEA:13269]
  a beta-D-glucosyl-(1<->1')-N-acylsphing-4-enine + cholesterol = cholesteryl 3-beta-D-glucoside + an N-acylsphing-4-enine [RHEA:58264]
  a beta-D-galactosyl-(1<->1')-N-acylsphing-4-enine + H2O = D-galactose + an N-acylsphing-4-enine [RHEA:14297]
  cholesteryl 3-beta-D-glucoside + H2O = cholesterol + D-glucose [RHEA:11956]
  a beta-D-xylosyl-(1<->1')-N-acylsphing-4-enine + cholesterol = cholesteryl 3-beta-D-xyloside + an N-acylsphing-4-enine [RHEA:70239]
  beta-D-xylosyl-(1<->1')-N-(9Z-octadecenoyl)-sphing-4-enine + cholesterol = cholesteryl 3-beta-D-xyloside + N-(9Z-octadecenoyl)-sphing-4-enine [RHEA:70251]
  beta-D-glucosyl-N-dodecanoylsphing-4-enine + cholesterol = N-dodecanoylsphing-4-enine + cholesteryl 3-beta-D-glucoside [RHEA:70307]
  beta-D-glucosyl-N-octanoylsphing-4E-enine + cholesterol = N-octanoylsphing-4-enine + cholesteryl 3-beta-D-glucoside [RHEA:70303]
  beta-D-glucosyl-(1<->1')-N-(15Z-tetracosenoyl)-sphing-4-enine + cholesterol = N-(15Z-tetracosenoyl)-sphing-4-enine + cholesteryl 3-beta-D-glucoside [RHEA:70315]
  beta-D-glucosyl-(1<->1)-N-octadecanoylsphing-4-enine + cholesterol = cholesteryl 3-beta-D-glucoside + N-octadecanoylsphing-4-enine [RHEA:70311]
Other members. Genes: STAR (H0YB94), STAR (hCG_23102, Q6IBK0)
